Organism: Mus musculus (translated from human by orthology)

Regulation collected from pathway and interaction resources:
1. Signalling regulators without a cited paper, each inhibits [this gene product]: Bambi, Igsf1 [KEGG]
2. Signalling regulators without a cited paper, each acts on [this gene product]: Chek1 [PhosphoSite, iPTMnet]
3. Ar (Androgen receptor) regulates transcription of [this gene product] [HTRIdb; PMID 20610535]
4. E2f4 (Transcription factor E2F4) regulates transcription of [this gene product] [HTRIdb; PMID 17531812]
5. Phosphorylation at Thr213 by Chek1 [PhosphoSite]
6. Binding partners, no direction known: Ddx39b [HINT, HuRI, IntAct, Lit-BM-17; PMID 23299939, 33961781, 14667819, 30021884]; Erh [HINT, HuRI, IntAct; PMID 33961781, 25416956, 30021884]; Prmt1 [HINT, IntAct; PMID 19858291, 25284789, 33961781]; Snrpa [HINT, HuRI; PMID 35271311]

Target: Chtop
Identifier: Q9CY57
Protein name: Chromatin target of PRMT1 protein